Entner-Doudoroff pathway in Paremcibacter congregatus ZYLT

Genome GCF_006385135.1 (Alphaproteobacteria); 1 of 1 orthologous groups present.

- Eda, 2-keto-3-deoxy-6-phosphogluconate aldolase (COG0800; EC 4.1.2.14): FIV45_RS02290 (WP_099472400.1, 187 aa), FIV45_RS02315 (WP_099472395.1, 210 aa), FIV45_RS17160 (WP_099472930.1, 213 aa)
  2-dehydro-3-deoxy-6-phospho-D-gluconate = D-glyceraldehyde 3-phosphate + pyruvate
